Tyrosine and phenylalanine metabolism in Ostreococcus lucimarinus

Organism: Ostreococcus lucimarinus. PlantSEED functional roles with their genes and reactions; genes were assigned by protein similarity to curated Arabidopsis enzymes.

Aspartate aminotransferase (EC 2.6.1.1)
  genes: 31597, 19738, 89248
  2-Oxoglutarate + L-Tyrosine <=> L-Glutamate + p-hydroxyphenylpyruvate
  2-Oxoglutarate + L-Phenylalanine <=> L-Glutamate + Phenylpyruvate
  2-Oxoglutarate + L-Aspartate <=> L-Glutamate + Oxaloacetate
Histidinol-phosphate aminotransferase (EC 2.6.1.9)
  genes: 119523, 30059
  2-Oxoglutarate + L-histidinol-phosphate <=> L-Glutamate + imidazole acetol-phosphate
  2-Oxoglutarate + L-Tyrosine <=> L-Glutamate + p-hydroxyphenylpyruvate
Glutamate--prephenate aminotransferase (EC 2.6.1.79)
  genes: 19738, 89248
  2-Oxoglutarate + Pretyrosine <=> L-Glutamate + Prephenate
Prephenate dehydratase (EC 4.2.1.51)
  genes: 13638
  H+ + Prephenate => H2O + CO2 + Phenylpyruvate
Tyrosine aminotransferase (EC 2.6.1.5)
  genes: 3820
  2-Oxoglutarate + L-Tyrosine <=> L-Glutamate + p-hydroxyphenylpyruvate
Arogenate dehydratase (EC 4.2.1.91)
  genes: 13638
  H+ + Pretyrosine => H2O + CO2 + L-Phenylalanine
Arogenate dehydrogenase (EC 1.3.1.78)
  genes: 119548
  NADP + Pretyrosine => NADPH + CO2 + L-Tyrosine
Chorismate mutase III (EC 5.4.99.5)
  genes: 16515
  Chorismate => Prephenate

Class: Amino acids

MetaCyc pathways covered: L-tyrosine biosynthesis II; L-phenylalanine biosynthesis II; L-tyrosine biosynthesis I